A KEGG organism pathway
Organism: Carlito syrichta (Philippine tarsier) (Eukaryotes > Animals > Mammals > Primates)
Projected from a reference pathway through KEGG orthologs, so not all of it need apply to this organism.

## Interactions and regulation (reference wiring, genes placed by orthology)
OR2B3 group (OR2B3, 103249562 [OLFR], 103249625 [OLFR], 103249628 [OLFR], 103249629 [OLFR], 103249631 [OLFR], 103249809 [OLFR], 103249951 [OLFR], 103249952 [OLFR], 103249953 [OLFR], 103249956 [OLFR], 103249990 [OLFR], 103250188 [OLFR], 103250734 [OLFR], 103250740 [OLFR], 103251002 [OLFR], 103251014 [OLFR], 103251015 [OLFR], 103251509 [OLFR], 103251541 [OLFR], 103251885 [OLFR], 103252180 [OLFR], 103252695 [OLFR], 103253334 [OLFR], 103253335 [OLFR], 103253416 [OLFR], 103253426 [OLFR], 103253533 [OLFR], 103253797 [OLFR], 103253798 [OLFR], 103253800 [OLFR], 103253805 [OLFR], 103253964 [OLFR], 103254106 [OLFR], 103254107 [OLFR], 103254254 [OLFR], 103254258 [OLFR], 103254259 [OLFR], 103254260 [OLFR], 103254267 [OLFR], 103254529 [OLFR], 103254530 [OLFR], 103254532 [OLFR], 103254533 [OLFR], 103254534 [OLFR], 103254535 [OLFR], 103254536 [OLFR], 103254543 [OLFR], 103254544 [OLFR], 103254545 [OLFR], 103254546 [OLFR], 103254644 [OLFR], 103254646 [OLFR], 103254686 [OLFR], 103254687 [OLFR], 103254931 [OLFR], 103254942 [OLFR], 103255026 [OLFR], 103255030 [OLFR], 103255352 [OLFR], 103255397 [OLFR], 103255399 [OLFR], 103255500 [OLFR], 103255679 [OLFR], 103255680 [OLFR], 103255700 [OLFR], 103255701 [OLFR], 103255860 [OLFR], 103255861 [OLFR], 103255862 [OLFR], 103255902 [OLFR], 103256021 [OLFR], 103256022 [OLFR], 103256286 [OLFR], 103256288 [OLFR], 103256292 [OLFR], 103256439 [OLFR], 103256526 [OLFR], 103256527 [OLFR], 103256528 [OLFR], 103256529 [OLFR], 103256530 [OLFR], 103256535 [OLFR], 103256655 [OLFR], 103256703 [OLFR], 103256704 [OLFR], 103256830 [OLFR], 103256831 [OLFR], 103256832 [OLFR], 103256833 [OLFR], 103256834 [OLFR], 103256835 [OLFR], 103256836 [OLFR], 103256837 [OLFR], 103256839 [OLFR], 103256840 [OLFR], 103256841 [OLFR], 103256842 [OLFR], 103256843 [OLFR], 103256899 [OLFR], 103256934 [OLFR], 103257051 [OLFR], 103257088 [OLFR], 103257505 [OLFR], 103257506 [OLFR], 103257508 [OLFR], 103257509 [OLFR], 103257510 [OLFR], 103257712 [OLFR], 103257713 [OLFR], 103257782 [OLFR], 103257783 [OLFR], 103257784 [OLFR], 103257792 [OLFR], 103257793 [OLFR], 103257794 [OLFR], 103257795 [OLFR], 103257800 [OLFR], 103258053 [OLFR], 103258055 [OLFR], 103258343 [OLFR], 103258344 [OLFR], 103258346 [OLFR], 103258347 [OLFR], 103258945 [OLFR], 103259090 [OLFR], 103259091 [OLFR], 103259203 [OLFR], 103259205 [OLFR], 103259206 [OLFR], 103259207 [OLFR], 103259208 [OLFR], 103259209 [OLFR], 103259210 [OLFR], 103259212 [OLFR], 103259213 [OLFR], 103259219 [OLFR], 103259220 [OLFR], 103259223 [OLFR], 103259224 [OLFR], 103259300 [OLFR], 103259301 [OLFR], 103259892 [OLFR], 103259893 [OLFR], 103259894 [OLFR], 103259895 [OLFR], 103259898 [OLFR], 103259899 [OLFR], 103259903 [OLFR], 103259969 [OLFR], 103259996 [OLFR], 103260067 [OLFR], 103260121 [OLFR], 103260122 [OLFR], 103260123 [OLFR], 103260193 [OLFR], 103260194 [OLFR], 103260197 [OLFR], 103260200 [OLFR], 103260408 [OLFR], 103260414 [OLFR], 103260454 [OLFR], 103260456 [OLFR], 103260457 [OLFR], 103260461 [OLFR], 103260918 [OLFR], 103260919 [OLFR], 103260920 [OLFR], 103260921 [OLFR], 103260922 [OLFR], 103260923 [OLFR], 103260924 [OLFR], 103260925 [OLFR], 103260926 [OLFR], 103260928 [OLFR], 103260930 [OLFR], 103260952 [OLFR], 103261009 [OLFR], 103261782 [OLFR], 103261783 [OLFR], 103261848 [OLFR], 103261864 [OLFR], 103261865 [OLFR], 103261869 [OLFR], 103261871 [OLFR], 103262048 [OLFR], 103262049 [OLFR], 103262050 [OLFR], 103262051 [OLFR], 103262053 [OLFR], 103262057 [OLFR], 103262185 [OLFR], 103262186 [OLFR], 103262423 [OLFR], 103262424 [OLFR], 103262427 [OLFR], 103263116 [OLFR], 103263119 [OLFR], 103263123 [OLFR], 103263279 [OLFR], 103263405 [OLFR], 103263479 [OLFR], 103263480 [OLFR], 103263481 [OLFR], 103263483 [OLFR], 103263485 [OLFR], 103263486 [OLFR], 103263487 [OLFR], 103263488 [OLFR], 103263490 [OLFR], 103263495 [OLFR], 103263498 [OLFR], 103263571 [OLFR], 103263572 [OLFR], 103263575 [OLFR], 103263582 [OLFR], 103263584 [OLFR], 103263585 [OLFR], 103263586 [OLFR], 103263603 [OLFR], 103263613 [OLFR], 103263865 [OLFR], 103263973 [OLFR], 103264030 [OLFR], 103264031 [OLFR], 103264032 [OLFR], 103264034 [OLFR], 103264035 [OLFR], 103264042 [OLFR], 103264043 [OLFR], 103264937 [OLFR], 103264938 [OLFR], 103264942 [OLFR], 103264963 [OLFR], 103265052 [OLFR], 103265055 [OLFR], 103265056 [OLFR], 103265239 [OLFR], 103265248 [OLFR], 103265453 [OLFR], 103265478 [OLFR], 103265483 [OLFR], 103265896 [OLFR], 103266027 [OLFR], 103266028 [OLFR], 103266030 [OLFR], 103266031 [OLFR], 103266033 [OLFR], 103266145 [OLFR], 103266146 [OLFR], 103266150 [OLFR], 103266151 [OLFR], 103266152 [OLFR], 103266324 [OLFR], 103266325 [OLFR], 103266327 [OLFR], 103266345 [OLFR], 103266358 [OLFR], 103266359 [OLFR], 103266361 [OLFR], 103266364 [OLFR], 103266366 [OLFR], 103266368 [OLFR], 103266369 [OLFR], 103266370 [OLFR], 103266371 [OLFR], 103266492 [OLFR], 103266493 [OLFR], 103266495 [OLFR], 103266496 [OLFR], 103266499 [OLFR], 103266697 [OLFR], 103266699 [OLFR], 103266710 [OLFR], 103266711 [OLFR], 103266939 [OLFR], 103266947 [OLFR], 103266948 [OLFR], 103266954 [OLFR], 103266956 [OLFR], 103266958 [OLFR], 103266961 [OLFR], 103266980 [OLFR], 103267036 [OLFR], 103267037 [OLFR], 103267040 [OLFR], 103267041 [OLFR], 103267042 [OLFR], 103267044 [OLFR], 103267045 [OLFR], 103267046 [OLFR], 103267047 [OLFR], 103267048 [OLFR], 103267051 [OLFR], 103267052 [OLFR], 103267056 [OLFR], 103267057 [OLFR], 103267068 [OLFR], 103267261 [OLFR], 103267464 [OLFR], 103267465 [OLFR], 103267466 [OLFR], 103267467 [OLFR], 103267468 [OLFR], 103267469 [OLFR], 103267473 [OLFR], 103267474 [OLFR], 103267476 [OLFR], 103267697 [OLFR], 103267698 [OLFR], 103267699 [OLFR], 103267700 [OLFR], 103267822 [OLFR], 103267823 [OLFR], 103267824 [OLFR], 103267825 [OLFR], 103267832 [OLFR], 103268000 [OLFR], 103268625 [OLFR], 103268627 [OLFR], 103268628 [OLFR], 103268792 [OLFR], 103268836 [OLFR], 103268838 [OLFR], 103268839 [OLFR], 103268944 [OLFR], 103268950 [OLFR], 103268951 [OLFR], 103268952 [OLFR], 103268953 [OLFR], 103268955 [OLFR], 103268956 [OLFR], 103268957 [OLFR], 103268958 [OLFR], 103268959 [OLFR], 103268960 [OLFR], 103268961 [OLFR], 103268962 [OLFR], 103268963 [OLFR], 103268966 [OLFR], 103268967 [OLFR], 103268991 [OLFR], 103269315 [OLFR], 103269316 [OLFR], 103269318 [OLFR], 103269320 [OLFR], 103269321 [OLFR], 103269322 [OLFR], 103269325 [OLFR], 103269327 [OLFR], 103269328 [OLFR], 103269444 [OLFR], 103269445 [OLFR], 103269446 [OLFR], 103269449 [OLFR], 103269450 [OLFR], 103269451 [OLFR], 103269452 [OLFR], 103269453 [OLFR], 103269454 [OLFR], 103269455 [OLFR], 103269456 [OLFR], 103269457 [OLFR], 103269459 [OLFR], 103269461 [OLFR], 103269462 [OLFR], 103269497 [OLFR], 103269500 [OLFR], 103269588 [OLFR], 103269589 [OLFR], 103269590 [OLFR], 103269594 [OLFR], 103269595 [OLFR], 103269596 [OLFR], 103269597 [OLFR], 103269598 [OLFR], 103269830 [OLFR], 103269831 [OLFR], 103269832 [OLFR], 103269833 [OLFR], 103269834 [OLFR], 103269835 [OLFR], 103269836 [OLFR], 103269839 [OLFR], 103269840 [OLFR], 103269841 [OLFR], 103269842 [OLFR], 103269843 [OLFR], 103269845 [OLFR], 103269921 [OLFR], 103269968 [OLFR], 103269969 [OLFR], 103269977 [OLFR], 103269978 [OLFR], 103270438 [OLFR], 103270439 [OLFR], 103270442 [OLFR], 103270443 [OLFR], 103270446 [OLFR], 103270447 [OLFR], 103270653 [OLFR], 103270654 [OLFR], 103270655 [OLFR], 103270656 [OLFR], 103270657 [OLFR], 103270660 [OLFR], 103270661 [OLFR], 103270662 [OLFR], 103270663 [OLFR], 103270664 [OLFR], 103270665 [OLFR], 103270666 [OLFR], 103270667 [OLFR], 103270668 [OLFR], 103270671 [OLFR], 103270672 [OLFR], 103270674 [OLFR], 103270676 [OLFR], 103270677 [OLFR], 103270678 [OLFR], 103270679 [OLFR], 103271771 [OLFR], 103271824 [OLFR], 103271825 [OLFR], 103271827 [OLFR], 103271828 [OLFR], 103271832 [OLFR], 103271986 [OLFR], 103271987 [OLFR], 103271988 [OLFR], 103271989 [OLFR], 103271990 [OLFR], 103271991 [OLFR], 103272023 [OLFR], 103272146 [OLFR], 103272214 [OLFR], 103272432 [OLFR], 103272433 [OLFR], 103272434 [OLFR], 103272436 [OLFR], 103272438 [OLFR], 103272951 [OLFR], 103272952 [OLFR], 103272953 [OLFR], 103272954 [OLFR], 103272955 [OLFR], 103272956 [OLFR], 103272957 [OLFR], 103272958 [OLFR], 103272959 [OLFR], 103272960 [OLFR], 103272962 [OLFR], 103273035 [OLFR], 103273405 [OLFR], 103273472 [OLFR], 103273473 [OLFR], 103273671 [OLFR], 103273720 [OLFR], 103273721 [OLFR], 103273722 [OLFR], 103274268 [OLFR], 103274389 [OLFR], 103274390 [OLFR], 103274391 [OLFR], 103274393 [OLFR], 103274394 [OLFR], 103274400 [OLFR], 103274688 [OLFR], 103274689 [OLFR], 103274816 [OLFR], 103274817 [OLFR], 103274818 [OLFR], 103275023 [OLFR], 103275036 [OLFR], 103275711 [OLFR], 103275712 [OLFR], 103275713 [OLFR], 103275716 [OLFR], 103275717 [OLFR], 103275718 [OLFR], 103275785 [OLFR], 103275786 [OLFR], 103275790 [OLFR], 103275799 [OLFR], 103275801 [OLFR], 103276048 [OLFR], 103276049 [OLFR], 103276132 [OLFR], 103276135 [OLFR], 103276136 [OLFR], 103276138 [OLFR], 103277076 [OLFR], 103277122 [OLFR], 103277126 [OLFR], 103277128 [OLFR], 103277130 [OLFR], 103277131 [OLFR], 103277133 [OLFR], 103277134 [OLFR], 103277135 [OLFR], 103277145 [OLFR], 103277300 [OLFR], 103277457 [OLFR], 110594376 [OLFR], 110594498 [OLFR], 110594770 [OLFR], 110594988 [OLFR], 110594996 [OLFR], 110595340 [OLFR], 110595546 [OLFR], 110595560 [OLFR], 110595684 [OLFR], 110595789 [OLFR], 110595870 [OLFR], 110595930 [OLFR], 110596133 [OLFR], 110596537 [OLFR], 110596644 [OLFR], 110596833 [OLFR]) activates GNAL group (GNAL, GNB1, GNG7, GNG13).
GNAL group activates ADCY3.
ADCY3 activates 3',5'-Cyclic AMP.
3',5'-Cyclic AMP activates CNGA2/CNGA4/CNGB1.
Calcium cation activates ANO2.
Calcium cation activates 103268813 [NCALD] by binding.
103268813 [NCALD] activates GUCY2D/103266817 [GUCY2D_E].
GUCY2D/103266817 [GUCY2D_E] activates 3',5'-Cyclic GMP.
3',5'-Cyclic GMP activates PRKG2/103275000 [PRKG1] and CNGA3.
GRK2/GRK3 inhibits OR2B3 group by phosphorylation.
3',5'-Cyclic AMP activates PRKACB/PRKACA.
PRKACB/PRKACA inhibits OR2B3 group by phosphorylation.
ARRB1/ARRB2 inhibits OR2B3 group by phosphorylation.
RGS2 inhibits ADCY3.
3',5'-Cyclic GMP activates PDE2A.
Calcium cation activates CALML4 group (CALML4, CALML6, 103250483 [CALM], 103252808 [CALM], 103255950 [CALM], 103257967 [CALM], 103261438 [CALM], 103268605 [CALM]) by binding.
CALML4 group inhibits CNGA2/CNGA4/CNGB1.
CALML4 group activates CAMK2B group (CAMK2B, CAMK2A, CAMK2G, CAMK2D) and PDE1A/PDE1B.
CAMK2B group inhibits ADCY3 by phosphorylation.

## Genes
GRK2 (103258733): LOW QUALITY PROTEIN: beta-adrenergic receptor kinase 1 [K00910; EC 2.7.11.15]
GRK3 (103265957): beta-adrenergic receptor kinase 2 [K00910; EC 2.7.11.15]
103250483: calmodulin-like isoform X3 [K02183]
103252808: calmodulin isoform X1 [K02183]
103255950: calmodulin-like [K02183]
103257967: calmodulin-like [K02183]
103261438: calmodulin-like [K02183]
CALML4 (103264241): LOW QUALITY PROTEIN: calmodulin-like protein 4 [K02183]
103268605: calmodulin isoform X3 [K02183]
CALML6 (103274844): calmodulin-like protein 6 [K02183]
103249562: olfactory receptor [K04257]
103249625: olfactory receptor [K04257]
103249628: olfactory receptor [K04257]
103249629: olfactory receptor [K04257]
103249631: olfactory receptor [K04257]
103249809: olfactory receptor [K04257]
103249951: olfactory receptor [K04257]
103249952: olfactory receptor [K04257]
103249953: olfactory receptor [K04257]
103249956: olfactory receptor [K04257]
103249990: olfactory receptor [K04257]
103250188: olfactory receptor [K04257]
103250734: olfactory receptor [K04257]
103250740: olfactory receptor [K04257]
103251002: olfactory receptor [K04257]
103251014: olfactory receptor [K04257]
103251015: olfactory receptor [K04257]
103251509: olfactory receptor [K04257]
103251541: olfactory receptor [K04257]
103251885: olfactory receptor [K04257]
103252180: olfactory receptor [K04257]
103252695: olfactory receptor [K04257]
103253334: olfactory receptor [K04257]
103253335: olfactory receptor [K04257]
103253416: olfactory receptor [K04257]
103253426: olfactory receptor [K04257]
103253533: olfactory receptor [K04257]
103253797: olfactory receptor [K04257]
103253798: olfactory receptor [K04257]
103253800: olfactory receptor [K04257]
103253805: olfactory receptor [K04257]
103253964: olfactory receptor [K04257]
103254106: olfactory receptor [K04257]
103254107: olfactory receptor [K04257]
103254254: olfactory receptor [K04257]
103254258: olfactory receptor [K04257]
103254259: olfactory receptor [K04257]
103254260: olfactory receptor [K04257]
103254267: olfactory receptor [K04257]
103254529: olfactory receptor [K04257]
103254530: olfactory receptor [K04257]
103254532: olfactory receptor [K04257]
103254533: olfactory receptor [K04257]
103254534: olfactory receptor [K04257]
103254535: olfactory receptor [K04257]
103254536: olfactory receptor [K04257]
103254543: olfactory receptor [K04257]
103254544: olfactory receptor [K04257]
103254545: olfactory receptor [K04257]
103254546: olfactory receptor [K04257]
103254644: olfactory receptor [K04257]
103254646: olfactory receptor [K04257]
103254686: olfactory receptor [K04257]
103254687: olfactory receptor [K04257]
103254931: olfactory receptor [K04257]
103254942: olfactory receptor [K04257]
103255026: olfactory receptor [K04257]
103255030: olfactory receptor [K04257]
103255352: olfactory receptor [K04257]
103255397: olfactory receptor [K04257]
103255399: olfactory receptor [K04257]
103255500: olfactory receptor [K04257]
103255679: olfactory receptor [K04257]
103255680: olfactory receptor [K04257]
103255700: olfactory receptor [K04257]
103255701: olfactory receptor [K04257]
103255860: olfactory receptor [K04257]
103255861: olfactory receptor [K04257]
103255862: olfactory receptor [K04257]
103255902: olfactory receptor [K04257]
103256021: olfactory receptor [K04257]
103256022: olfactory receptor [K04257]
103256286: olfactory receptor [K04257]
103256288: olfactory receptor [K04257]
103256292: olfactory receptor [K04257]
103256439: olfactory receptor [K04257]
103256526: olfactory receptor [K04257]
103256527: olfactory receptor [K04257]
103256528: olfactory receptor [K04257]
103256529: olfactory receptor [K04257]
103256530: olfactory receptor [K04257]
103256535: olfactory receptor [K04257]
103256655: olfactory receptor [K04257]
103256703: olfactory receptor [K04257]
103256704: olfactory receptor [K04257]
103256830: olfactory receptor [K04257]
103256831: olfactory receptor [K04257]
103256832: olfactory receptor [K04257]
103256833: olfactory receptor [K04257]
103256834: olfactory receptor [K04257]
103256835: olfactory receptor [K04257]
103256836: olfactory receptor [K04257]
103256837: olfactory receptor [K04257]
103256839: olfactory receptor [K04257]
103256840: olfactory receptor [K04257]
103256841: olfactory receptor [K04257]
103256842: olfactory receptor [K04257]
103256843: olfactory receptor [K04257]
103256899: olfactory receptor [K04257]
103256934: olfactory receptor [K04257]
103257051: olfactory receptor [K04257]
103257088: olfactory receptor [K04257]
103257505: olfactory receptor [K04257]
103257506: olfactory receptor [K04257]
103257508: olfactory receptor [K04257]
103257509: olfactory receptor [K04257]
103257510: olfactory receptor [K04257]
103257712: olfactory receptor [K04257]
103257713: olfactory receptor [K04257]
103257782: olfactory receptor [K04257]
103257783: olfactory receptor [K04257]
103257784: olfactory receptor [K04257]
103257792: olfactory receptor [K04257]
103257793: olfactory receptor [K04257]
103257794: olfactory receptor [K04257]
103257795: olfactory receptor [K04257]
103257800: olfactory receptor [K04257]
103258053: olfactory receptor [K04257]
103258055: olfactory receptor [K04257]
103258343: olfactory receptor [K04257]
103258344: olfactory receptor [K04257]
103258346: olfactory receptor [K04257]
103258347: olfactory receptor [K04257]
103258945: olfactory receptor [K04257]
103259090: olfactory receptor [K04257]
103259091: olfactory receptor [K04257]
103259203: olfactory receptor [K04257]
103259205: olfactory receptor [K04257]
103259206: olfactory receptor [K04257]
103259207: olfactory receptor [K04257]
103259208: olfactory receptor [K04257]
103259209: olfactory receptor [K04257]
103259210: olfactory receptor [K04257]
103259212: olfactory receptor [K04257]
103259213: olfactory receptor [K04257]
103259219: olfactory receptor [K04257]
103259220: olfactory receptor [K04257]
103259223: olfactory receptor [K04257]
103259224: olfactory receptor [K04257]
103259300: olfactory receptor [K04257]
103259301: olfactory receptor [K04257]
103259892: olfactory receptor [K04257]
103259893: olfactory receptor [K04257]
103259894: olfactory receptor [K04257]
103259895: olfactory receptor [K04257]
103259898: olfactory receptor [K04257]
103259899: olfactory receptor [K04257]
103259903: olfactory receptor [K04257]
103259969: olfactory receptor [K04257]
103259996: olfactory receptor [K04257]
103260067: olfactory receptor [K04257]
103260121: olfactory receptor [K04257]
103260122: olfactory receptor [K04257]
103260123: olfactory receptor [K04257]
103260193: olfactory receptor [K04257]
103260194: olfactory receptor [K04257]
103260197: olfactory receptor [K04257]
103260200: olfactory receptor [K04257]
103260408: olfactory receptor [K04257]
103260414: olfactory receptor [K04257]
103260454: olfactory receptor [K04257]
103260456: olfactory receptor [K04257]
103260457: olfactory receptor [K04257]
103260461: olfactory receptor [K04257]
103260918: olfactory receptor [K04257]
103260919: olfactory receptor [K04257]
103260920: olfactory receptor [K04257]
103260921: olfactory receptor [K04257]
103260922: olfactory receptor [K04257]
103260923: olfactory receptor [K04257]
103260924: olfactory receptor [K04257]
103260925: olfactory receptor [K04257]
103260926: olfactory receptor [K04257]
103260928: olfactory receptor [K04257]
103260930: olfactory receptor [K04257]
103260952: olfactory receptor [K04257]
103261009: olfactory receptor [K04257]
103261782: olfactory receptor [K04257]
103261783: olfactory receptor [K04257]
103261848: olfactory receptor [K04257]
103261864: olfactory receptor [K04257]
103261865: olfactory receptor [K04257]
103261869: olfactory receptor [K04257]
103261871: olfactory receptor [K04257]
103262048: olfactory receptor [K04257]
103262049: olfactory receptor [K04257]
103262050: olfactory receptor [K04257]
103262051: olfactory receptor [K04257]
103262053: olfactory receptor [K04257]
103262057: olfactory receptor [K04257]
103262185: olfactory receptor [K04257]
103262186: olfactory receptor [K04257]
103262423: olfactory receptor [K04257]
103262424: olfactory receptor [K04257]
103262427: olfactory receptor [K04257]
103263116: olfactory receptor [K04257]
103263119: olfactory receptor [K04257]
103263123: olfactory receptor [K04257]
103263279: olfactory receptor [K04257]
103263405: olfactory receptor [K04257]
103263479: olfactory receptor [K04257]
103263480: olfactory receptor [K04257]
103263481: olfactory receptor [K04257]
103263483: olfactory receptor [K04257]
103263485: olfactory receptor [K04257]
103263486: olfactory receptor [K04257]
103263487: olfactory receptor [K04257]
103263488: olfactory receptor [K04257]
103263490: olfactory receptor [K04257]
103263495: olfactory receptor [K04257]
103263498: olfactory receptor [K04257]
103263571: olfactory receptor [K04257]
103263572: olfactory receptor [K04257]
103263575: olfactory receptor [K04257]
103263582: olfactory receptor [K04257]
103263584: olfactory receptor [K04257]
103263585: olfactory receptor [K04257]
103263586: olfactory receptor [K04257]
103263603: olfactory receptor [K04257]
103263613: olfactory receptor [K04257]
103263865: olfactory receptor [K04257]
103263973: olfactory receptor [K04257]
103264030: olfactory receptor [K04257]
103264031: olfactory receptor [K04257]
103264032: olfactory receptor [K04257]
103264034: olfactory receptor [K04257]
103264035: olfactory receptor [K04257]
103264042: olfactory receptor [K04257]
103264043: olfactory receptor [K04257]
103264937: olfactory receptor [K04257]
103264938: olfactory receptor [K04257]
103264942: olfactory receptor [K04257]
103264963: olfactory receptor [K04257]
103265052: olfactory receptor [K04257]
103265055: olfactory receptor [K04257]
103265056: olfactory receptor [K04257]
103265239: olfactory receptor [K04257]
103265248: olfactory receptor [K04257]
103265453: olfactory receptor [K04257]
103265478: olfactory receptor [K04257]
103265483: olfactory receptor [K04257]
103265896: olfactory receptor [K04257]
103266027: olfactory receptor [K04257]
103266028: olfactory receptor [K04257]
103266030: olfactory receptor [K04257]
103266031: olfactory receptor [K04257]
103266033: olfactory receptor [K04257]
OR2B3 (103266137): olfactory receptor [K04257]
103266145: olfactory receptor [K04257]
103266146: olfactory receptor [K04257]
103266150: olfactory receptor [K04257]
103266151: olfactory receptor [K04257]
103266152: olfactory receptor [K04257]
103266324: olfactory receptor [K04257]
103266325: olfactory receptor [K04257]
103266327: olfactory receptor [K04257]
103266345: olfactory receptor [K04257]
103266358: olfactory receptor [K04257]
103266359: olfactory receptor [K04257]
103266361: olfactory receptor [K04257]
103266364: olfactory receptor [K04257]
103266366: olfactory receptor [K04257]
103266368: olfactory receptor [K04257]
103266369: olfactory receptor [K04257]
103266370: olfactory receptor [K04257]
103266371: olfactory receptor [K04257]
103266492: olfactory receptor [K04257]
103266493: olfactory receptor [K04257]
103266495: olfactory receptor [K04257]
103266496: olfactory receptor [K04257]
103266499: olfactory receptor [K04257]
103266697: olfactory receptor [K04257]
103266699: olfactory receptor [K04257]
103266710: olfactory receptor [K04257]
103266711: olfactory receptor [K04257]
103266939: olfactory receptor [K04257]
103266947: olfactory receptor [K04257]
103266948: olfactory receptor [K04257]
103266954: olfactory receptor [K04257]
103266956: olfactory receptor [K04257]
103266958: olfactory receptor [K04257]
103266961: olfactory receptor [K04257]
103266980: olfactory receptor [K04257]
103267036: olfactory receptor [K04257]
103267037: olfactory receptor [K04257]
103267040: olfactory receptor [K04257]
103267041: olfactory receptor [K04257]
103267042: olfactory receptor [K04257]
103267044: olfactory receptor [K04257]
103267045: olfactory receptor [K04257]
103267046: olfactory receptor [K04257]
103267047: olfactory receptor [K04257]
103267048: olfactory receptor [K04257]
103267051: olfactory receptor [K04257]
103267052: olfactory receptor [K04257]
103267056: olfactory receptor [K04257]
103267057: olfactory receptor [K04257]
103267068: olfactory receptor [K04257]
103267261: olfactory receptor [K04257]
103267464: olfactory receptor [K04257]
103267465: olfactory receptor [K04257]
103267466: olfactory receptor [K04257]
103267467: olfactory receptor [K04257]
103267468: olfactory receptor [K04257]
103267469: olfactory receptor [K04257]
103267473: olfactory receptor [K04257]
103267474: olfactory receptor [K04257]
103267476: olfactory receptor [K04257]
103267697: olfactory receptor [K04257]
103267698: olfactory receptor [K04257]
103267699: olfactory receptor [K04257]
103267700: olfactory receptor [K04257]
103267822: olfactory receptor [K04257]
103267823: olfactory receptor [K04257]
103267824: olfactory receptor [K04257]
103267825: olfactory receptor [K04257]
103267832: olfactory receptor [K04257]
103268000: olfactory receptor [K04257]
103268625: olfactory receptor [K04257]
103268627: olfactory receptor [K04257]
103268628: olfactory receptor [K04257]
103268792: olfactory receptor [K04257]
103268836: olfactory receptor [K04257]
103268838: olfactory receptor [K04257]
103268839: olfactory receptor [K04257]
103268944: olfactory receptor [K04257]
103268950: olfactory receptor [K04257]
103268951: olfactory receptor [K04257]
103268952: olfactory receptor [K04257]
103268953: olfactory receptor [K04257]
103268955: olfactory receptor [K04257]
103268956: olfactory receptor [K04257]
103268957: olfactory receptor [K04257]
103268958: olfactory receptor [K04257]
103268959: olfactory receptor [K04257]
103268960: olfactory receptor [K04257]
103268961: olfactory receptor [K04257]
103268962: olfactory receptor [K04257]
103268963: olfactory receptor [K04257]
103268966: olfactory receptor [K04257]
103268967: olfactory receptor [K04257]
103268991: olfactory receptor [K04257]
103269315: olfactory receptor [K04257]
103269316: olfactory receptor [K04257]
103269318: olfactory receptor [K04257]
103269320: olfactory receptor [K04257]
103269321: olfactory receptor [K04257]
103269322: olfactory receptor [K04257]
103269325: olfactory receptor [K04257]
103269327: olfactory receptor [K04257]
103269328: olfactory receptor [K04257]
103269444: olfactory receptor [K04257]
103269445: olfactory receptor [K04257]
103269446: olfactory receptor [K04257]
103269449: olfactory receptor [K04257]
103269450: olfactory receptor [K04257]
103269451: olfactory receptor [K04257]
103269452: olfactory receptor [K04257]
103269453: olfactory receptor [K04257]
103269454: olfactory receptor [K04257]
103269455: olfactory receptor [K04257]
103269456: olfactory receptor [K04257]
103269457: olfactory receptor [K04257]
103269459: olfactory receptor [K04257]
103269461: olfactory receptor [K04257]
103269462: olfactory receptor [K04257]
103269497: olfactory receptor [K04257]
103269500: olfactory receptor [K04257]
103269588: olfactory receptor [K04257]
103269589: olfactory receptor [K04257]
103269590: olfactory receptor [K04257]
103269594: olfactory receptor [K04257]
103269595: olfactory receptor [K04257]
103269596: olfactory receptor [K04257]
103269597: olfactory receptor [K04257]
103269598: olfactory receptor [K04257]
103269830: olfactory receptor [K04257]
103269831: olfactory receptor [K04257]
103269832: olfactory receptor [K04257]
103269833: olfactory receptor [K04257]
103269834: olfactory receptor [K04257]
103269835: olfactory receptor [K04257]
103269836: olfactory receptor [K04257]
103269839: olfactory receptor [K04257]
103269840: olfactory receptor [K04257]
103269841: olfactory receptor [K04257]
103269842: olfactory receptor [K04257]
103269843: olfactory receptor [K04257]
103269845: olfactory receptor [K04257]
103269921: olfactory receptor [K04257]
103269968: olfactory receptor [K04257]
103269969: olfactory receptor [K04257]
103269977: olfactory receptor [K04257]
103269978: olfactory receptor [K04257]
103270438: olfactory receptor [K04257]
103270439: olfactory receptor [K04257]
103270442: olfactory receptor [K04257]
103270443: olfactory receptor [K04257]
103270446: olfactory receptor [K04257]
103270447: olfactory receptor [K04257]
103270653: olfactory receptor [K04257]
103270654: olfactory receptor [K04257]
103270655: olfactory receptor [K04257]
103270656: olfactory receptor [K04257]
103270657: olfactory receptor [K04257]
103270660: olfactory receptor [K04257]
103270661: olfactory receptor [K04257]
103270662: olfactory receptor [K04257]
103270663: olfactory receptor [K04257]
103270664: olfactory receptor [K04257]
103270665: olfactory receptor [K04257]
103270666: olfactory receptor [K04257]
103270667: olfactory receptor [K04257]
103270668: olfactory receptor [K04257]
103270671: olfactory receptor [K04257]
103270672: olfactory receptor [K04257]
103270674: olfactory receptor [K04257]
103270676: olfactory receptor [K04257]
103270677: olfactory receptor [K04257]
103270678: olfactory receptor [K04257]
103270679: olfactory receptor [K04257]
103271771: olfactory receptor [K04257]
103271824: olfactory receptor [K04257]
103271825: olfactory receptor [K04257]
103271827: olfactory receptor [K04257]
103271828: olfactory receptor [K04257]
103271832: olfactory receptor [K04257]
103271986: olfactory receptor [K04257]
103271987: olfactory receptor [K04257]
103271988: olfactory receptor [K04257]
103271989: olfactory receptor [K04257]
103271990: olfactory receptor [K04257]
103271991: olfactory receptor [K04257]
103272023: olfactory receptor [K04257]
103272146: olfactory receptor [K04257]
103272214: olfactory receptor [K04257]
103272432: olfactory receptor [K04257]
103272433: olfactory receptor [K04257]
103272434: olfactory receptor [K04257]
103272436: olfactory receptor [K04257]
103272438: olfactory receptor [K04257]
103272951: olfactory receptor [K04257]
103272952: olfactory receptor [K04257]
103272953: olfactory receptor [K04257]
103272954: olfactory receptor [K04257]
103272955: olfactory receptor [K04257]
103272956: olfactory receptor [K04257]
103272957: olfactory receptor [K04257]
103272958: olfactory receptor [K04257]
103272959: olfactory receptor [K04257]
103272960: olfactory receptor [K04257]
103272962: olfactory receptor [K04257]
103273035: olfactory receptor [K04257]
103273405: olfactory receptor [K04257]
103273472: olfactory receptor [K04257]
103273473: olfactory receptor [K04257]
103273671: olfactory receptor [K04257]
103273720: olfactory receptor [K04257]
103273721: olfactory receptor [K04257]
103273722: olfactory receptor [K04257]
103274268: olfactory receptor [K04257]
103274389: olfactory receptor [K04257]
103274390: olfactory receptor [K04257]
103274391: olfactory receptor [K04257]
103274393: olfactory receptor [K04257]
103274394: olfactory receptor [K04257]
103274400: olfactory receptor [K04257]
103274688: olfactory receptor [K04257]
103274689: olfactory receptor [K04257]
103274816: olfactory receptor [K04257]
103274817: olfactory receptor [K04257]
103274818: olfactory receptor [K04257]
103275023: olfactory receptor [K04257]
103275036: olfactory receptor [K04257]
103275711: olfactory receptor [K04257]
103275712: olfactory receptor [K04257]
103275713: olfactory receptor [K04257]
103275716: olfactory receptor [K04257]
103275717: olfactory receptor [K04257]
103275718: olfactory receptor [K04257]
103275785: olfactory receptor [K04257]
103275786: olfactory receptor [K04257]
103275790: olfactory receptor [K04257]
103275799: olfactory receptor [K04257]
103275801: olfactory receptor [K04257]
103276048: olfactory receptor [K04257]
103276049: olfactory receptor [K04257]
103276132: olfactory receptor [K04257]
103276135: olfactory receptor [K04257]
103276136: olfactory receptor [K04257]
103276138: olfactory receptor [K04257]
103277076: olfactory receptor [K04257]
103277122: olfactory receptor [K04257]
103277126: olfactory receptor [K04257]
103277128: olfactory receptor [K04257]
103277130: olfactory receptor [K04257]
103277131: olfactory receptor [K04257]
103277133: olfactory receptor [K04257]
103277134: olfactory receptor [K04257]
103277135: olfactory receptor [K04257]
103277145: olfactory receptor [K04257]
103277300: olfactory receptor [K04257]
103277457: olfactory receptor [K04257]
110594376: olfactory receptor [K04257]
110594498: olfactory receptor [K04257]
110594770: olfactory receptor [K04257]
110594988: olfactory receptor [K04257]
110594996: olfactory receptor [K04257]
110595340: olfactory receptor [K04257]
110595546: olfactory receptor [K04257]
110595560: olfactory receptor [K04257]
110595684: olfactory receptor [K04257]
110595789: olfactory receptor [K04257]
110595870: olfactory receptor [K04257]
110595930: olfactory receptor [K04257]
110596133: olfactory receptor [K04257]
110596537: olfactory receptor [K04257]
110596644: olfactory receptor [K04257]
110596833: olfactory receptor [K04257]
PRKACB (103253311): cAMP-dependent protein kinase catalytic subunit beta isoform X2 [K04345; EC 2.7.11.11]
PRKACA (103266092): cAMP-dependent protein kinase catalytic subunit alpha [K04345; EC 2.7.11.11]
ARRB1 (103254000): beta-arrestin-1 [K04439]
ARRB2 (103276546): beta-arrestin-2 isoform X2 [K04439]
CAMK2B (103259587): calcium/calmodulin-dependent protein kinase type II subunit beta [K04515; EC 2.7.11.17]
CAMK2A (103263365): calcium/calmodulin-dependent protein kinase type II subunit alpha isoform X2 [K04515; EC 2.7.11.17]
CAMK2G (103271500): calcium/calmodulin-dependent protein kinase type II subunit gamma [K04515; EC 2.7.11.17]
CAMK2D (103274919): calcium/calmodulin-dependent protein kinase type II subunit delta isoform X1 [K04515; EC 2.7.11.17]
GNB1 (103251518): guanine nucleotide-binding protein G(I)/G(S)/G(T) subunit beta-1 isoform X1 [K04536]
GNG7 (110594710): guanine nucleotide-binding protein G(I)/G(S)/G(O) subunit gamma-7 [K04543]
GNG13 (110596243): guanine nucleotide-binding protein G(I)/G(S)/G(O) subunit gamma-13 [K04547]
GNAL (103261507): guanine nucleotide-binding protein G(olf) subunit alpha [K04633]
CNGA2 (103255983): cyclic nucleotide gated channel alpha 2 [K04949]
CNGA3 (103268473): cyclic nucleotide gated channel alpha 3 [K04950]
CNGA4 (103267033): cyclic nucleotide gated channel alpha 4 [K04951]
CNGB1 (103270519): cyclic nucleotide gated channel beta 1 [K04952]
103253083: sodium/calcium exchanger 3-like [K05849]
103254394: LOW QUALITY PROTEIN: sodium/calcium exchanger 3-like [K05849]
SLC8A1 (103273824): sodium/calcium exchanger 1 [K05849]
103275000: cGMP-dependent protein kinase 1 [K07376; EC 2.7.11.12]
ADCY3 (103262642): adenylate cyclase type 3 [K08043; EC 4.6.1.1]
GUCY2D (103264653): retinal guanylyl cyclase 1 [K12321; EC 4.6.1.2]
103266817: LOW QUALITY PROTEIN: olfactory guanylyl cyclase GC-D-like [K12321; EC 4.6.1.2]
SLC24A4 (103275559): solute carrier family 24 (sodium/potassium/calcium exchanger), member 4 [K13752]
PDE1A (103256541): calcium/calmodulin-dependent 3',5'-cyclic nucleotide phosphodiesterase 1A [K13755; EC 3.1.4.17]
PDE1B (103267670): calcium/calmodulin-dependent 3',5'-cyclic nucleotide phosphodiesterase 1B isoform X2 [K13755; EC 3.1.4.17]
RGS2 (103249942): regulator of G-protein signaling 2 [K18154]
PDE2A (103272564): cGMP-dependent 3',5'-cyclic phosphodiesterase isoform X1 [K18283; EC 3.1.4.17]
PRKG2 (103272881): cGMP-dependent protein kinase 2 isoform X1 [K19477; EC 2.7.11.12]
ANO2 (103271057): anoctamin-2 [K19497]
103268813: neurocalcin delta [K19695]

This pathway is Olfactory transduction - Carlito syrichta (Philippine tarsier).
KEGG pathway csyr04740
Class: Organismal Systems > Sensory system

Within the compact cilia of the olfactory receptor neurons (ORNs) a cascade of enzymatic activity transduces the binding of an odorant molecule to a receptor into an electrical signal that can be transmitted to the brain. Odorant molecules bind to a receptor protein (R) coupled to an olfactory specific Gs-protein (G) and activate a type III adenylyl cyclase (AC), increasing intracellular cAMP levels. cAMP targets an olfactory-specific cyclic-nucleotide gated ion channel (CNG), allowing cations, particularly Na and Ca, to flow down their electrochemical gradients into the cell, depolarizing the ORN. Furthermore, the Ca entering the cell is able to activate a Ca-activated Cl channel, which would allow Cl to flow out of the cell, thus further increasing the depolarization. Elevated intracellular Ca causes adaptation by at least two different molecular steps: inhibition of the activity of adenylyl cyclase via CAMKII-dependent phosphorylation and down-regulation of the affinity of the CNG channel to cAMP.
